B-cell linker protein with Phosphate (B-cell linker protein, Blnk, UniProt Q4KM52)

Organism: Rattus norvegicus
Cofactors: Phosphate

Function
Functions as a central linker protein, downstream of the B-cell receptor (BCR), bridging the SYK kinase to a multitude of signaling pathways and regulating biological outcomes of B-cell function and development. Plays a role in the activation of ERK/EPHB2, MAP kinase p38 and JNK. Modulates AP1 activation. Important for the activation of NF-kappa-B and NFAT. Plays an important role in BCR-mediated PLCG1 and PLCG2 activation and Ca(2+) mobilization and is required for trafficking of the BCR to late endosomes. However, does not seem to be required for pre-BCR-mediated activation of MAP kinase and phosphatidyl-inositol 3 (PI3) kinase signaling. May be required for the RAC1-JNK pathway. Plays a critical role in orchestrating the pro-B cell to pre-B cell transition. May play an important role in BCR-induced B-cell apoptosis (By similarity).

Regulation
Tyrosine-protein kinase Lyn activates (+) B-cell linker protein with Phosphate
Tyrosine-protein kinase SYK with Phosphate activates (+) B-cell linker protein with Phosphate